Organism: Microbacterium saccharophilum. Proteins placed by automatic annotation (unreviewed entries).

Sub-pathway: XMP from IMP
Step 1 of 1: IMP dehydrogenase (EC 1.1.1.205). Genes: guaB (FVP74_03530, A0A5C8IAQ4)
  IMP + NAD(+) + H2O = XMP + NADH + H(+) [RHEA:11708]

Pathway: XMP biosynthesis via de novo pathway (purine metabolism) in Microbacterium saccharophilum.
